Organism: Lolium perenne
Source: MapMan bin assignment (PLAZA 5.0)

Coniferin beta-glucosidase (6):
V3.Lp_chr4_0G3736, V3.Lp_chr2_0G17848, V3.Lp_chr4_0G3734, V3.Lp_chr2_0G17852, V3.Lp_chr2_0G17846, V3.Lp_chr2_0G17844

MapMan bin: Cell wall organisation > lignin > monolignol glycosylation and deglycosylation
Identifier: 21.6.3
Parent bin: Cell wall organisation > lignin
Child terms with annotated genes: Cell wall organisation > lignin > monolignol glycosylation and deglycosylation > coniferin beta-glucosidase (6)
